Organism: Alkalibacterium olivapovliticus. Proteins placed by automatic annotation (unreviewed entries).

Sub-pathway: (S)-malate from fumarate
Step 1 of 1: fumarate hydratase (EC 4.2.1.2). Genes: fumC (CLV38_11235, A0A2T0W6R3)
  (S)-malate = fumarate + H2O [RHEA:12460]

Pathway: tricarboxylic acid cycle (carbohydrate metabolism) in Alkalibacterium olivapovliticus.
